Protein lipoylation via exogenous pathway in Gorilla gorilla gorilla

Class: Protein modification. Proteins placed by automatic annotation (unreviewed entries).

Sub-pathway: protein N(6)-(lipoyl)lysine from lipoate
Step 2 of 2: lipoyl amidotransferase (EC 2.3.1.200). Genes: LIPT1 (G3S0M5)
  N(6)-[(R)-lipoyl]-L-lysyl-[glycine-cleavage complex H protein] + L-lysyl-[lipoyl-carrier protein] = L-lysyl-[glycine-cleavage complex H protein] + N(6)-[(R)-lipoyl]-L-lysyl-[lipoyl-carrier protein] [RHEA:16413]
  (R)-lipoyl-5'-AMP + L-lysyl-[lipoyl-carrier protein] = N(6)-[(R)-lipoyl]-L-lysyl-[lipoyl-carrier protein] + AMP + 2 H(+) [RHEA:20473]
